MapMan bin: Chromatin organisation > DNA methylation > RNA-independent DNA methylation > DNA methyltransferase (MET)
Species: Beta vulgaris
Database: MapMan bin assignment (PLAZA 5.0)
Identifier: 12.5.2.2
Parent bin: Chromatin organisation > DNA methylation > RNA-independent DNA methylation

Genes assigned to this bin (1):
- EL10Ac8g18295
